Organism: Carpinus fangiana
Source: MapMan bin assignment (PLAZA 5.0)

Genes assigned to this bin (2):
- Cfa025312
- Cfa018044

MapMan bin: Chromatin organisation > post-translational histone modification > histone acetylation > NuA4 histone acetyltransferase complex > TINTIN module > methylation reader component MRG
Identifier: 12.3.1.1.3.2
Parent bin: Chromatin organisation > post-translational histone modification > histone acetylation > NuA4 histone acetyltransferase complex > TINTIN module
